MapMan bin: Cytoskeleton organisation > microfilament network > actin polymerisation > SCAR/WAVE ARP2/3-activating complex > component ABIL
Species: Lolium perenne
Database: MapMan bin assignment (PLAZA 5.0)
Identifier: 20.2.2.2.5
Parent bin: Cytoskeleton organisation > microfilament network > actin polymerisation > SCAR/WAVE ARP2/3-activating complex

Genes assigned to this bin (6):
- V3.Lp_chr3_0G16784
- V3.Lp_chr3_0G7070
- V3.Lp_chr3_0G16794
- V3.Lp_chr3_0G12344
- V3.Lp_chr3_0G13320
- V3.Lp_chr1_0G19404
